A KEGG organism pathway
Organism: Qipengyuania soli (Prokaryotes > Bacteria > Alphaproteobacteria > Qipengyuania)
Projected from a reference pathway through KEGG orthologs, so not all of it need apply to this organism.

Genes
- IRL76_06525: RNA pyrophosphohydrolase [K08311; EC 3.6.1.-]
- IRL76_06200: ribonuclease E/G [K08300; EC 3.1.26.12]
- eno (IRL76_05175): phosphopyruvate hydratase [K01689; EC 4.2.1.11]
- pnp (IRL76_09210): polyribonucleotide nucleotidyltransferase [K00962; EC 2.7.7.8]
- IRL76_07995: DEAD/DEAH box helicase [K11927; EC 5.6.2.7]
- rnr (IRL76_05625): ribonuclease R [K12573; EC 3.1.13.1]
- IRL76_03005: DEAD/DEAH box helicase [K05592; EC 5.6.2.7]
- recQ (IRL76_13710): DNA helicase RecQ [K03654; EC 5.6.2.4]
- rho (IRL76_12800): transcription termination factor Rho [K03628]
- IRL76_06040: ribonuclease J [K12574; EC 3.1.-.-]
- dnaK (IRL76_05570): molecular chaperone DnaK [K04043]
- groL (IRL76_09645): chaperonin GroEL [K04077; EC 5.6.1.7]
- groL (IRL76_11620): chaperonin GroEL [K04077; EC 5.6.1.7]
- hfq (IRL76_05740): RNA chaperone Hfq [K03666]
- IRL76_07875: RNA degradosome polyphosphate kinase [K00937; EC 2.7.4.1]
- ppk2 (IRL76_13675): polyphosphate kinase 2 [K22468; EC 2.7.4.34]
- IRL76_02675: CCA tRNA nucleotidyltransferase [K00970; EC 2.7.7.19]

This pathway is RNA degradation - Qipengyuania soli.
KEGG pathway qso03018
Class: Genetic Information Processing > Folding, sorting and degradation
